A KEGG organism pathway
Organism: Acetohalobium arabaticum (Prokaryotes > Bacteria > Clostridia > Acetohalobium)
Genes are placed on KEGG's reference pathway by orthology. The organism may not use every step.

[Reaction sequence 1]
Step 1: L-Aspartate => 4-Phospho-L-aspartate. ATP + L-Aspartate <=> ADP + 4-Phospho-L-aspartate (R00480, EC 2.7.2.4). Catalysed by aspartate kinase: Acear_1070, Acear_1576.
Step 2: 4-Phospho-L-aspartate => L-Aspartate 4-semialdehyde. L-Aspartate 4-semialdehyde + Orthophosphate + NADP+ <=> 4-Phospho-L-aspartate + NADPH + H+ (R02291, EC 1.2.1.11). Catalysed by aspartate-semialdehyde dehydrogenase: Acear_1577.
Step 3: L-Aspartate 4-semialdehyde => (2S,4S)-4-Hydroxy-2,3,4,5-tetrahydrodipicolinate. L-Aspartate 4-semialdehyde + Pyruvate <=> (2S,4S)-4-Hydroxy-2,3,4,5-tetrahydrodipicolinate + H2O (R10147, EC 4.3.3.7). Catalysed by 4-hydroxy-tetrahydrodipicolinate synthase: Acear_1575.
Step 4: (2S,4S)-4-Hydroxy-2,3,4,5-tetrahydrodipicolinate => 2,3,4,5-Tetrahydrodipicolinate. 2,3,4,5-Tetrahydrodipicolinate + NAD+ + H2O <=> (2S,4S)-4-Hydroxy-2,3,4,5-tetrahydrodipicolinate + NADH + H+ (R04198, EC 1.17.1.8). Catalysed by 4-hydroxy-tetrahydrodipicolinate reductase: Acear_1580. Alternatively: 2,3,4,5-Tetrahydrodipicolinate + NADP+ + H2O <=> (2S,4S)-4-Hydroxy-2,3,4,5-tetrahydrodipicolinate + NADPH + H+ (R04199, EC 1.17.1.8). Catalysed by 4-hydroxy-tetrahydrodipicolinate reductase: Acear_1580.
Step 5: 2,3,4,5-Tetrahydrodipicolinate <=> LL-2,6-Diaminoheptanedioate. LL-2,6-Diaminoheptanedioate + 2-Oxoglutarate <=> 2,3,4,5-Tetrahydrodipicolinate + L-Glutamate + H2O (R07613, EC 2.6.1.83). Catalysed by LL-diaminopimelate aminotransferase: Acear_1858.
Step 6: LL-2,6-Diaminoheptanedioate <=> meso-2,6-Diaminoheptanedioate (R02735, EC 5.1.1.7). Catalysed by diaminopimelate epimerase: Acear_1859.
Step 7: meso-2,6-Diaminoheptanedioate => L-Lysine. meso-2,6-Diaminoheptanedioate <=> L-Lysine + CO2 (R00451, EC 4.1.1.20). Catalysed by diaminopimelate decarboxylase: Acear_1258, Acear_1688.

[Further reactions]
- 2-Oxoadipate <=> L-2-Aminoadipate. L-2-Aminoadipate + 2-Oxoglutarate <=> 2-Oxoadipate + L-Glutamate (R01939, EC 2.6.1.39). Catalysed by 2-aminoadipate transaminase: Acear_0201.
- N-Succinyl-2-L-amino-6-oxoheptanedioate <=> N-Succinyl-LL-2,6-diaminoheptanedioate. N-Succinyl-LL-2,6-diaminoheptanedioate + 2-Oxoglutarate <=> N-Succinyl-2-L-amino-6-oxoheptanedioate + L-Glutamate (R04475, EC 2.6.1.17). Catalysed by acetylornithine/N-succinyldiaminopimelate aminotransferase: Acear_1549.
- L-Lysine <=> (2R,3R)-3-Methylornithine (R10010, EC 5.4.99.58). Catalysed by methylornithine synthase: Acear_0357.
- (2R,3R)-3-Methylornithine + L-Lysine => (2R,3R)-3-Methylornithinyl-N6-lysine. L-Lysine + (2R,3R)-3-Methylornithine + ATP <=> (2R,3R)-3-Methylornithinyl-N6-lysine + Products of ATP breakdown (R10011, EC 6.3.2.59). Catalysed by 3-methylornithine--L-lysine ligase: Acear_0359.
- (2R,3R)-3-Methylornithinyl-N6-lysine => (2R,3R)-3-Methylglutamyl-5-semialdehyde-N6-lysine. (2R,3R)-3-Methylornithinyl-N6-lysine + NAD+ + H2O <=> (2R,3R)-3-Methylglutamyl-5-semialdehyde-N6-lysine + Ammonia + NADH + H+ (R10012, EC 1.4.1.-). Catalysed by 3-methylornithyl-N6-L-lysine dehydrogenase: Acear_0360.
- meso-2,6-Diaminoheptanedioate => UDP-N-acetylmuramoyl-L-alanyl-gamma-D-glutamyl-meso-2,6-diaminopimelate. ATP + UDP-N-acetylmuramoyl-L-alanyl-D-glutamate + meso-2,6-Diaminoheptanedioate <=> ADP + Orthophosphate + UDP-N-acetylmuramoyl-L-alanyl-gamma-D-glutamyl-meso-2,6-diaminopimelate (R02788, EC 6.3.2.13). Catalysed by UDP-N-acetylmuramoyl-L-alanyl-D-glutamate--2,6-diaminopimelate ligase: Acear_0741, Acear_1073.
- UDP-N-acetylmuramoyl-L-alanyl-gamma-D-glutamyl-meso-2,6-diaminopimelate => UDP-N-acetylmuramoyl-L-alanyl-D-glutamyl-6-carboxy-L-lysyl-D-alanyl-D-alanine. ATP + UDP-N-acetylmuramoyl-L-alanyl-gamma-D-glutamyl-meso-2,6-diaminopimelate + D-Alanyl-D-alanine <=> ADP + Orthophosphate + UDP-N-acetylmuramoyl-L-alanyl-D-glutamyl-6-carboxy-L-lysyl-D-alanyl-D-alanine (R04617, EC 6.3.2.10). Catalysed by UDP-N-acetylmuramoyl-tripeptide--D-alanyl-D-alanine ligase: Acear_0742.
- L-Homoserine <=> L-Aspartate 4-semialdehyde. L-Homoserine + NAD+ <=> L-Aspartate 4-semialdehyde + NADH + H+ (R01773, EC 1.1.1.3). Catalysed by homoserine dehydrogenase: Acear_1069.
- L-Homoserine <=> L-Aspartate 4-semialdehyde. L-Homoserine + NADP+ <=> L-Aspartate 4-semialdehyde + NADPH + H+ (R01775, EC 1.1.1.3). Catalysed by homoserine dehydrogenase: Acear_1069.

[Compounds on the reference map, across all species]
Acetyl-CoA; 2-Oxoglutarate; L-Lysine; L-Aspartate; L-Homoserine; 2-Oxoadipate; L-Aspartate 4-semialdehyde; N6-(L-1,3-Dicarboxypropyl)-L-lysine; LL-2,6-Diaminoheptanedioate; meso-2,6-Diaminoheptanedioate; L-2-Aminoadipate; (R)-2-Hydroxybutane-1,2,4-tricarboxylate; 4-Phospho-L-aspartate; L-2-Amino-6-oxoheptanedioate; 2,3,4,5-Tetrahydrodipicolinate; (Z)-But-1-ene-1,2,4-tricarboxylate; L-2-Aminoadipate 6-semialdehyde; N6-Acetyl-LL-2,6-diaminoheptanedioate; N-Succinyl-LL-2,6-diaminoheptanedioate; N-Succinyl-2-L-amino-6-oxoheptanedioate; UDP-N-acetylmuramoyl-L-alanyl-gamma-D-glutamyl-meso-2,6-diaminopimelate; UDP-N-acetylmuramoyl-L-alanyl-D-glutamyl-6-carboxy-L-lysyl-D-alanyl-D-alanine; alpha-Aminoadipoyl-S-acyl enzyme; N-Acetyl-L-2-amino-6-oxopimelate; L-2-Aminoadipate adenylate; Homoisocitrate; L-Pyrrolysine; LysW-gamma-L-alpha-aminoadipate; LysW-gamma-L-alpha-aminoadipyl 6-phosphate; LysW-gamma-L-alpha-aminoadipate 6-semialdehyde; LysW-gamma-L-lysine; (2S,4S)-4-Hydroxy-2,3,4,5-tetrahydrodipicolinate; (2R,3R)-3-Methylornithine; (2R,3R)-3-Methylornithinyl-N6-lysine; (2R,3R)-3-Methylglutamyl-5-semialdehyde-N6-lysine

Name of this pathway: Lysine biosynthesis - Acetohalobium arabaticum
KEGG pathway aar00300
Class: Metabolism > Amino acid metabolism

[Modules complete in this genome]
- Lysine biosynthesis, DAP aminotransferase pathway, aspartate => lysine (M00527)

[Related pathways]
- Glycolysis / Gluconeogenesis; Citrate cycle (TCA cycle); Alanine, aspartate and glutamate metabolism; Glycine, serine and threonine metabolism; Lysine degradation; Peptidoglycan biosynthesis; Pyruvate metabolism
